Pathway: RNA polymerase - Natrinema halophilum
KEGG pathway haly03020
Organism: Natrinema halophilum (Prokaryotes > Archaea > Methanobacteriota > Natrinema)
The steps and any description are KEGG's general ones. This genome's genes are matched to them by orthology.
Class: Genetic Information Processing > Transcription

Genes
  rpoB (HYG82_15235): DNA-directed RNA polymerase subunit [K03044; EC 2.7.7.6]
  HYG82_15230: DNA-directed RNA polymerase subunit B'' [K03045; EC 2.7.7.6]
  HYG82_15240: DNA-directed RNA polymerase subunit A' [K03041; EC 2.7.7.6]
  rpoA2 (HYG82_15245): DNA-directed RNA polymerase subunit A'' [K03042; EC 2.7.7.6]
  HYG82_04930: DNA-directed RNA polymerase subunit
  [EC:2.7.7.6]
  HYG82_01895: DNA-directed RNA polymerase subunit L [K03056; EC 2.7.7.6]
  HYG82_10250: DNA-directed RNA polymerase [K03049; EC 2.7.7.6]
  HYG82_05025: RNA polymerase Rpb4 family protein [K03051; EC 2.7.7.6]
  HYG82_15225: DNA-directed RNA polymerase subunit H [K03053; EC 2.7.7.6]
  HYG82_04900: DNA-directed RNA polymerase subunit K [K03055; EC 2.7.7.6]
  HYG82_04905: DNA-directed RNA polymerase subunit N [K03058; EC 2.7.7.6]
  HYG82_00370: DNA-directed RNA polymerase subunit P [K03059; EC 2.7.7.6]
